Lanosterol biosynthesis in Naumovozyma dairenensis CBS 421

Class: Terpene metabolism. Proteins placed by automatic annotation (unreviewed entries).

Sub-pathway: lanosterol from farnesyl diphosphate
Step 1 of 3: squalene synthase (EC 2.5.1.21). Genes: NDAI0K00290 (NDAI_0K00290, G0WHF7)
  2 (2E,6E)-farnesyl diphosphate + NADH + H(+) = squalene + 2 diphosphate + NAD(+) [RHEA:32299]
  2 (2E,6E)-farnesyl diphosphate + NADPH + H(+) = squalene + 2 diphosphate + NADP(+) [RHEA:32295]
Step 2 of 3: squalene monooxygenase (EC 1.14.14.17). Genes: NDAI0D01990 (NDAI_0D01990, G0W9Q2)
  squalene + reduced [NADPH--hemoprotein reductase] + O2 = (S)-2,3-epoxysqualene + oxidized [NADPH--hemoprotein reductase] + H2O + H(+) [RHEA:25282]
